Guanine degradation in Phenylobacterium hankyongense

Class: Purine metabolism. Proteins placed by automatic annotation (unreviewed entries).

Sub-pathway: xanthine from guanine
Step 1 of 1: guanine deaminase (EC 3.5.4.3). Genes: guaD (DJ021_13075, A0A328B2C5)
  guanine + H2O + H(+) = xanthine + NH4(+) [RHEA:14665]
